Lysine biosynthesis in Algoriphagus sanaruensis M8-2

Genome GCF_001593605.1 (Bacteroidota); 10 of 12 orthologous groups present.

- MetL1, Aspartate kinase (COG0527; EC 2.7.2.4): AO498_RS00915 (WP_067542439.1, 427 aa), AO498_RS00965 (WP_067542466.1, 816 aa), AO498_RS04165 (WP_067544080.1, 440 aa)
  L-aspartate + ATP = 4-phospho-L-aspartate + ADP
- Asd, Aspartate-semialdehyde dehydrogenase (COG0136; EC 1.2.1.11): AO498_RS04430 (WP_067544180.1, 330 aa)
  L-aspartate 4-semialdehyde + phosphate + NADP(+) = 4-phospho-L-aspartate + NADPH + H(+)
- DapA, 4-hydroxy-tetrahydrodipicolinate synthase (COG0329; EC 4.3.3.7): AO498_RS04365 (WP_067544155.1, 296 aa), AO498_RS07375 (WP_067545388.1, 286 aa), AO498_RS15700 (WP_067549757.1, 310 aa)
  L-aspartate 4-semialdehyde + pyruvate = (2S,4S)-4-hydroxy-2,3,4,5-tetrahydrodipicolinate + H2O + H(+)
- DapB, 4-hydroxy-tetrahydrodipicolinate reductase (COG0289; EC 1.17.1.8): AO498_RS06625 (WP_067544990.1, 240 aa)
  (1) (S)-2,3,4,5-tetrahydrodipicolinate + NAD(+) + H2O = (2S,4S)-4-hydroxy-2,3,4,5-tetrahydrodipicolinate + NADH + H(+). (2) (S)-2,3,4,5-tetrahydrodipicolinate + NADP(+) + H2O = (2S,4S)-4-hydroxy-2,3,4,5-tetrahydrodipicolinate + NADPH + H(+)
- DapD, Tetrahydrodipicolinate N-succinyltransferase (COG2171; EC 2.3.1.117): AO498_RS11705 (WP_067547744.1, 271 aa)
  (S)-2,3,4,5-tetrahydrodipicolinate + succinyl-CoA + H2O = (S)-2-succinylamino-6-oxoheptanedioate + CoA
- AbgB, N-acetyldiaminopimelate deacetylase (COG1473; EC 3.5.1.47): AO498_RS02640 (WP_067543412.1, 396 aa), AO498_RS03635 (WP_067543863.1, 376 aa), AO498_RS04870 (WP_067544356.1, 428 aa), AO498_RS04875 (WP_067544358.1, 430 aa), AO498_RS05890 (WP_067544704.1, 475 aa), AO498_RS07905 (WP_067545696.1, 529 aa), AO498_RS10120 (WP_067546884.1, 481 aa)
  N-acetyl-(2S,6S)-2,6-diaminopimelate + H2O = (2S,6S)-2,6-diaminopimelate + acetate
- DapF, Diaminopimelate epimerase (COG0253; EC 5.1.1.7): AO498_RS02655 (WP_067543421.1, 257 aa)
  (2S,6S)-2,6-diaminopimelate = meso-2,6-diaminopimelate
- LysA, Diaminopimelate decarboxylase (COG0019; EC 4.1.1.20): AO498_RS02895 (WP_067550207.1, 407 aa), AO498_RS09955 (WP_067546790.1, 462 aa)
  meso-2,6-diaminopimelate + H(+) = L-lysine + CO2
- LysX, LysW-2-aminoadipate ligase (COG0189; EC 6.3.2.43): AO498_RS09260 (WP_067546424.1, 318 aa), AO498_RS12825 (WP_067550484.1, 293 aa), AO498_RS16365 (WP_067549975.1, 301 aa)
  [amino-group carrier protein]-C-terminal-L-glutamate + L-2-aminoadipate + ATP = [amino-group carrier protein]-C-terminal-N-(1,4-dicarboxybutan-1-yl)-L-glutamine + ADP + phosphate + H(+)
- Saccharopine reductase, EC 1.5.1.10 (COG1748): AO498_RS01210 (WP_067542603.1, 443 aa)
Not found in this genome: ARO8 (COG1167), Lys2b (COG3320)
